NAD/NADP-NADH/NADPH cytosolic interconversion (yeast) in Corynebacterium pseudopelargi
Subsystem of Corynebacterium-Pseudopelargi (paromita98/RECONSTRUCTION-OF-GENOME-SCALE-METABOLIC-MODEL), a genome-scale metabolic model of Corynebacterium pseudopelargi. It holds 19 reactions and 9 genes.

1. ATP:NAD+ 2'-phosphotransferase, EC 2.7.1.23
   ATP + NAD → H+ + ADP + NADP  (cytosol)
   Genes: NZ_CP033898_1_1298153_1297260
   KEGG R00104; MetaNetX MNXR101882

2. ATP:NADH 2'-phosphotransferase, EC 2.7.1.86, 2.7.1.96
   ATP + NADH → H+ + ADP + NADPH  (cytosol)
   Genes: NZ_CP033898_1_1298096_1297260
   KEGG R00105; MetaNetX MNXR106390

3. Isocitrate:NADP+ oxidoreductase (decarboxylating), EC 1.1.1.42
   NADP + Isocitrate → CO2 + 2-Oxoglutarate + NADPH  (cytosol)
   Genes: NZ_CP033898_1_1877828_1880023
   KEGG R00267; MetaNetX MNXR100781

4. Acetaldehyde:NADP+ oxidoreductase, EC 1.2.1.5
   H2O + NADP + Acetaldehyde → 2 H+ + NADPH + Acetate  (cytosol)
   Genes: NZ_CP033898_1_149872_148388 or NZ_CP033898_1_1668525_1667101 or NZ_CP033898_1_1733882_1732407 or NZ_CP033898_1_1740714_1742144
   KEGG R00711; MetaNetX MNXR95750

5. D-glucose-6-phosphate:NADP+ 1-oxidoreductase, EC 1.1.1.49
   NADP + D-glucose-6-phosphate ⇌ H+ + NADPH + 6-phospho-D-glucono-1-5-lactone  (cytosol)
   Genes: NZ_CP033898_1_1144636_1143188
   KEGG R00835; MetaNetX MNXR99907

6. beta-D-Glucose-6-phosphate:NADP+ 1-oxoreductase, EC 1.1.1.49
   NADP + beta-D-Glucose 6-phosphate ⇌ H+ + NADPH + 6-phospho-D-glucono-1-5-lactone  (cytosol)
   Genes: NZ_CP033898_1_1144636_1143188
   KEGG R02736; MetaNetX MNXR99903

7. D-glucose-6-phosphate:NADP+ 1-oxidoreductase, EC 1.1.1.49
   NADP + 6-O-phosphonato-alpha-D-glucopyranose ⇌ H+ + NADPH + 6-phospho-D-glucono-1-5-lactone  (cytosol)
   Genes: NZ_CP033898_1_1144636_1143188

8. Isocitrate:NADP+ oxidoreductase (decarboxylating), EC 1.1.1.42
   NADP + Isocitrate ⇌ H+ + NADPH + Oxalosuccinate  (cytosol)
   Genes: NZ_CP033898_1_1877828_1880023
   KEGG R01899; MetaNetX MNXR105340

9. oxalosuccinate carboxy-lyase (2-oxoglutarate-forming), EC 1.1.1.42
   H+ + Oxalosuccinate → CO2 + 2-Oxoglutarate  (cytosol)
   Genes: NZ_CP033898_1_1877828_1880023
   KEGG R00268; MetaNetX MNXR105305

10. Isocitrate:NADP+ oxidoreductase, EC 1.1.1.42
   NADP + D-threo-Isocitric acid ⇌ H+ + NADPH + Oxalosuccinate  (cytosol)
   Genes: NZ_CP033898_1_1877828_1880023

11. Isocitrate:NADP+ oxidoreductase, EC 1.1.1.42
   NADP + D-erythro-Isocitric acid ⇌ H+ + NADPH + Oxalosuccinate  (cytosol)
   Genes: NZ_CP033898_1_1877828_1880023

12. 6-Oxohexanoate:NADP oxidoreductase, EC 1.2.1.63
   H2O + NADP + 6-Oxohexanoate ⇌ 2 H+ + NADPH + Adipate  (cytosol)
   Genes: NZ_CP033898_1_149872_148388 or NZ_CP033898_1_1668525_1667101 or NZ_CP033898_1_1733882_1732407 or NZ_CP033898_1_1740693_1742147
   KEGG R05099; MetaNetX MNXR109317

13. NAD kinase (GTP), EC 2.7.1.23
   NAD + GTP → H+ + NADP + GDP  (cytosol)
   Genes: NZ_CP033898_1_1298153_1297260

14. NAD kinase (dATP), EC 2.7.1.23
   NAD + dATP → H+ + NADP + dADP  (cytosol)
   Genes: NZ_CP033898_1_1298153_1297260

15. NAD kinase (dGTP), EC 2.7.1.23
   NAD + dGTP → H+ + NADP + dGDP  (cytosol)
   Genes: NZ_CP033898_1_1298153_1297260

16. NAD kinase (dCTP), EC 2.7.1.23
   NAD + dCTP → H+ + NADP + dCDP  (cytosol)
   Genes: NZ_CP033898_1_1298153_1297260

17. NAD kinase (dTTP), EC 2.7.1.23
   NAD + TTP → H+ + NADP + dTDP  (cytosol)
   Genes: NZ_CP033898_1_1298153_1297260

18. Isocitrate:NADP+ oxidoreductase (decarboxylating), EC 1.1.1.42
   NADP + D-threo-Isocitric acid → CO2 + 2-Oxoglutarate + NADPH  (cytosol)
   Genes: NZ_CP033898_1_1877828_1880023

19. Isocitrate:NADP+ oxidoreductase (decarboxylating), EC 1.1.1.42
   NADP + D-erythro-Isocitric acid → CO2 + 2-Oxoglutarate + NADPH  (cytosol)
   Genes: NZ_CP033898_1_1877828_1880023

Genes: NZ_CP033898_1_1298153_1297260, NZ_CP033898_1_1298096_1297260, NZ_CP033898_1_1877828_1880023, NZ_CP033898_1_149872_148388, NZ_CP033898_1_1668525_1667101, NZ_CP033898_1_1733882_1732407, NZ_CP033898_1_1740714_1742144, NZ_CP033898_1_1144636_1143188, NZ_CP033898_1_1740693_1742147